Carbohydrate metabolism > trehalose metabolism
Solanum lycopersicum, MapMan bin assignment (MapMan store resource 539)

Identifier: 3.3
Parent bin: Carbohydrate metabolism
Child terms with annotated genes: Carbohydrate metabolism > trehalose metabolism > trehalose-6-phosphate synthase (2); Carbohydrate metabolism > trehalose metabolism > trehalose-6-phosphate phosphatase (8); Carbohydrate metabolism > trehalose metabolism > trehalase (1)

Carbohydrate metabolism > trehalose metabolism > trehalose-6-phosphate synthase (2):
- LOC100134910 (trehalose-phosphate synthase 1)
- LOC101255062 (alpha,alpha-trehalose-phosphate synthase [UDP-forming] 1-like)

Carbohydrate metabolism > trehalose metabolism > trehalose-6-phosphate phosphatase (8):
Solyc03g007290, LOC101247646, LOC101263696, Solyc06g060600, Solyc04g072920, Solyc03g083960, LOC101253379, Solyc05g051880

Carbohydrate metabolism > trehalose metabolism > trehalase (1):
- LOC101244979 (probable trehalase)
